# RNA processing > RNA 3'-end processing > mRNA polyadenylation > Cleavage and Polyadenylation Specificity Factor (CPSF) complex > component CPSF30/Yth1

Organism: Citrus clementina
Source: MapMan bin assignment (PLAZA 5.0)

Genes assigned to this bin (1):
- LOC18052212 (30-kDa cleavage and polyadenylation specificity factor 30)

Identifier: 16.3.1.2.5
Parent bin: RNA processing > RNA 3'-end processing > mRNA polyadenylation > Cleavage and Polyadenylation Specificity Factor (CPSF) complex
